MapMan bin: Cell wall organisation > pectin > rhamnogalacturonan II > biosynthesis
Species: Pisum sativum
Database: MapMan bin assignment (PLAZA 5.0)
Identifier: 21.3.3.1
Parent bin: Cell wall organisation > pectin > rhamnogalacturonan II
Child terms with annotated genes: Cell wall organisation > pectin > rhamnogalacturonan II > biosynthesis > 1,3-alpha-D-xylosyltransferase (1); Cell wall organisation > pectin > rhamnogalacturonan II > biosynthesis > 2-keto-3-deoxymanno-octulosonic acid (KDO) biosynthesis (3)

Cell wall organisation > pectin > rhamnogalacturonan II > biosynthesis > 1,3-alpha-D-xylosyltransferase (1):
Psat7g088200

Cell wall organisation > pectin > rhamnogalacturonan II > biosynthesis > 2-keto-3-deoxymanno-octulosonic acid (KDO) biosynthesis (3):
- Psat3g056800
- Psat3g099560
- Psat5g229040
